L-arginine biosynthesis in Nyctereutes procyonoides

Class: Amino-acid biosynthesis. Proteins placed by automatic annotation (unreviewed entries).

Sub-pathway: L-arginine from L-ornithine and carbamoyl phosphate
Step 2 of 3: argininosuccinate synthase (EC 6.3.4.5). Genes: NYPRO_LOCUS1185 (A0A811Y2M3)
  L-citrulline + L-aspartate + ATP = 2-(N(omega)-L-arginino)succinate + AMP + diphosphate + H(+) [RHEA:10932]
Step 3 of 3: argininosuccinate lyase (EC 4.3.2.1). Genes: NYPRO_LOCUS16883 (A0A811Z5Z4)
  2-(N(omega)-L-arginino)succinate = fumarate + L-arginine [RHEA:24020]
